Organism: Physcomitrium patens. Proteins placed by automatic annotation (unreviewed entries).

Other members. Genes: LOC112290313 (A0A2K1JLN8)

Pathway: fatty acid metabolism (lipid metabolism) in Physcomitrium patens.
